A KEGG organism pathway
Organism: Thermotoga neapolitana (Prokaryotes > Bacteria > Thermotogota > Thermotoga)
Genes are placed on KEGG's reference pathway by orthology. The organism may not use every step.

[Reactions]
L-Tyrosine <=> 3-(4-Hydroxyphenyl)pyruvate. L-Tyrosine + 2-Oxoglutarate <=> 3-(4-Hydroxyphenyl)pyruvate + L-Glutamate (R00734, EC 2.6.1.1, 2.6.1.9). Catalysed by aspartate aminotransferase: CTN_1319, CTN_0885; histidinol-phosphate aminotransferase: CTN_1526.
Prephenate => 3-(4-Hydroxyphenyl)pyruvate. Prephenate + NAD+ <=> 3-(4-Hydroxyphenyl)pyruvate + CO2 + NADH + H+ (R01728, EC 1.3.1.12). Catalysed by prephenate dehydrogenase: CTN_0327.

Name of this pathway: Novobiocin biosynthesis - Thermotoga neapolitana
KEGG pathway tna00401
Class: Metabolism > Biosynthesis of other secondary metabolites
